Organism: Sorghum bicolor
Source: SorghumCyc 1.0.1 (computationally predicted pathway/genome database)

Steps:
1. ATP + fructose-6-phosphate => ADP + fructose-1,6-bisphosphate (EC 2.7.1.11)
   enzyme: kinesin-4, putative, expressed, encoded by Sb01g039130.1 (SB01G039130.1), Sb01g039180.1 (SB01G039180.1), Sb03g027243.1 (SB03G027243.1), Sb01g049720.1 (SB01G049720.1), Sb02g000560.1 (SB02G000560.1), Sb01g046750.1 (SB01G046750.1), Sb01g006700.1 (SB01G006700.1), Sb10g002510.1 (SB10G002510.1), Sb09g002030.1 (SB09G002030.1), Sb09g019590.1 (SB09G019590.1), Sb08g000250.1 (SB08G000250.1), Sb08g021670.1 (SB08G021670.1), Sb07g024150.1 (SB07G024150.1), Sb06g029500.1 (SB06G029500.1), Sb05g000240.1 (SB05G000240.1)
   enzyme: gamma-glutamyltranspeptidase 1 precursor, putative, expressed, encoded by Sb03g006000.1 (SB03G006000.1)
   enzyme: aspartic proteinase nepenthesin-1 precursor, putative, encoded by Sb03g006630.1 (SB03G006630.1), Sb03g026970.1 (SB03G026970.1), Sb03g028480.1 (SB03G028480.1), Sb01g041210.1 (SB01G041210.1), Sb03g033075.1 (SB03G033075.1), Sb02g025060.1 (SB02G025060.1), Sb02g027990.1 (SB02G027990.1), Sb02g028000.1 (SB02G028000.1), Sb10g001440.1 (SB10G001440.1), Sb10g001450.1 (SB10G001450.1), Sb10g011110.1 (SB10G011110.1), Sb10g011180.1 (SB10G011180.1), Sb10g011210.1 (SB10G011210.1), Sb10g011730.1 (SB10G011730.1), Sb10g011740.1 (SB10G011740.1), Sb10g011750.1 (SB10G011750.1), Sb10g011760.1 (SB10G011760.1), Sb10g023970.1 (SB10G023970.1), Sb09g030430.1 (SB09G030430.1), Sb08g022570.1 (SB08G022570.1), Sb08g022580.1 (SB08G022580.1), Sb08g022613.1 (SB08G022613.1), Sb08g022620.1 (SB08G022620.1), Sb07g009580.1 (SB07G009580.1), Sb06g018693.1 (SB06G018693.1), Sb06g032900.1 (SB06G032900.1), Sb05g027510.1 (SB05G027510.1), Sb04g001340.1 (SB04G001340.1), Sb04g029390.1 (SB04G029390.1), Sb04g029400.1 (SB04G029400.1), Sb04g029630.1 (SB04G029630.1), Sb04g029670.1 (SB04G029670.1), Sb04g029680.1 (SB04G029680.1), Sb04g029690.1 (SB04G029690.1)
   enzyme: D-xylose-proton symporter, putative, expressed, encoded by Sb03g007080.1 (SB03G007080.1), Sb03g007080.2 (SB03G007080.2), Sb03g007080.3 (SB03G007080.3), Sb03g007080.4 (SB03G007080.4), Sb03g009310.1 (SB03G009310.1), Sb03g009340.1 (SB03G009340.1), Sb03g025600.1 (SB03G025600.1), Sb01g050580.2 (SB01G050580.2), Sb03g033620.1 (SB03G033620.1), Sb02g000650.1 (SB02G000650.1), Sb01g042690.1 (SB01G042690.1), Sb02g003050.1 (SB02G003050.1), Sb02g006150.1 (SB02G006150.1), Sb02g009280.1 (SB02G009280.1), Sb02g010540.1 (SB02G010540.1), Sb01g044000.1 (SB01G044000.1), Sb01g044000.2 (SB01G044000.2), Sb01g044010.1 (SB01G044010.1), Sb02g024060.1 (SB02G024060.1), Sb02g024690.1 (SB02G024690.1), Sb02g036310.1 (SB02G036310.1), Sb02g037570.1 (SB02G037570.1), Sb02g037580.1 (SB02G037580.1), Sb02g037590.1 (SB02G037590.1), Sb01g016730.1 (SB01G016730.1), Sb0391s002020.1 (SB0391S002020.1), Sb10g002770.1 (SB10G002770.1), Sb09g007450.1 (SB09G007450.1), Sb09g021630.1 (SB09G021630.1), Sb09g021645.1 (SB09G021645.1), Sb09g022100.1 (SB09G022100.1), Sb09g028810.1 (SB09G028810.1), Sb09g028820.1 (SB09G028820.1), Sb09g028840.1 (SB09G028840.1), Sb01g029030.1 (SB01G029030.1), Sb09g029520.1 (SB09G029520.1), Sb08g016520.1 (SB08G016520.1), Sb08g016530.1 (SB08G016530.1), Sb07g004950.1 (SB07G004950.1), Sb01g031360.1 (SB01G031360.1), Sb06g000520.1 (SB06G000520.1), Sb06g015205.1 (SB06G015205.1), Sb06g018540.1 (SB06G018540.1), Sb06g018590.1 (SB06G018590.1), Sb06g018600.1 (SB06G018600.1), Sb06g018610.1 (SB06G018610.1), Sb06g018630.1 (SB06G018630.1), Sb06g021070.1 (SB06G021070.1), Sb06g022300.1 (SB06G022300.1), Sb06g023360.1 (SB06G023360.1), Sb01g050580.1 (SB01G050580.1), Sb06g033050.1 (SB06G033050.1), Sb06g033060.1 (SB06G033060.1), Sb05g003610.1 (SB05G003610.1), Sb01g034610.1 (SB01G034610.1), Sb05g023140.1 (SB05G023140.1), Sb05g025270.1 (SB05G025270.1), Sb05g025280.1 (SB05G025280.1), Sb05g025290.1 (SB05G025290.1), Sb05g025300.1 (SB05G025300.1), Sb05g025340.1 (SB05G025340.1), Sb05g025370.1 (SB05G025370.1), Sb04g004210.1 (SB04G004210.1), Sb04g010400.1 (SB04G010400.1), Sb04g023710.1 (SB04G023710.1), Sb04g036140.1 (SB04G036140.1)
   enzyme: homeobox-leucine zipper protein HAT7, putative, expressed, encoded by Sb03g008090.1 (SB03G008090.1), Sb03g029330.1 (SB03G029330.1), Sb03g030782.1 (SB03G030782.1), Sb01g042030.1 (SB01G042030.1), Sb02g026150.1 (SB02G026150.1), Sb02g027300.1 (SB02G027300.1), Sb02g030470.1 (SB02G030470.1), Sb01g044620.1 (SB01G044620.1), Sb02g030660.1 (SB02G030660.1), Sb01g045740.1 (SB01G045740.1), Sb01g022420.1 (SB01G022420.1), Sb10g002740.1 (SB10G002740.1), Sb10g002750.1 (SB10G002750.1), Sb10g006820.1 (SB10G006820.1), Sb01g027430.1 (SB01G027430.1), Sb01g028160.1 (SB01G028160.1), Sb01g029000.1 (SB01G029000.1), Sb07g002780.1 (SB07G002780.1), Sb07g005180.1 (SB07G005180.1), Sb07g022620.1 (SB07G022620.1), Sb07g029150.1 (SB07G029150.1), Sb06g024000.1 (SB06G024000.1), Sb06g024480.1 (SB06G024480.1), Sb06g025750.1 (SB06G025750.1), Sb06g029270.1 (SB06G029270.1), Sb04g023410.1 (SB04G023410.1), Sb04g033380.1 (SB04G033380.1), Sb04g034580.1 (SB04G034580.1)
   enzyme: glycerol-3-phosphate acyltransferase 1, putative, encoded by Sb03g009610.1 (SB03G009610.1), Sb03g012330.1 (SB03G012330.1), Sb03g028780.1 (SB03G028780.1), Sb03g040260.1 (SB03G040260.1), Sb01g046100.1 (SB01G046100.1), Sb01g002490.1 (SB01G002490.1), Sb01g008880.1 (SB01G008880.1), Sb01g022140.1 (SB01G022140.1), Sb09g022020.1 (SB09G022020.1), Sb09g022430.1 (SB09G022430.1), Sb09g026000.1 (SB09G026000.1), Sb08g018310.1 (SB08G018310.1), Sb07g002660.1 (SB07G002660.1), Sb05g026580.1 (SB05G026580.1), Sb04g001060.1 (SB04G001060.1)
   enzyme: pectinesterase-4 precursor, putative, expressed, encoded by Sb03g009790.1 (SB03G009790.1)
   enzyme: dirigent-like protein pDIR3, putative, encoded by Sb03g010470.1 (SB03G010470.1), Sb02g000670.1 (SB02G000670.1), Sb02g000680.1 (SB02G000680.1), Sb02g000690.1 (SB02G000690.1), Sb02g000700.1 (SB02G000700.1), Sb02g010230.1 (SB02G010230.1), Sb01g004120.1 (SB01G004120.1), Sb01g016760.1 (SB01G016760.1), Sb01g023060.1 (SB01G023060.1), Sb08g004670.1 (SB08G004670.1), Sb08g004680.1 (SB08G004680.1), Sb06g020320.1 (SB06G020320.1), Sb06g032030.1 (SB06G032030.1), Sb06g032050.1 (SB06G032050.1), Sb05g005150.1 (SB05G005150.1), Sb05g005200.1 (SB05G005200.1), Sb05g008770.1 (SB05G008770.1), Sb05g008780.1 (SB05G008780.1), Sb05g008790.1 (SB05G008790.1), Sb05g008800.1 (SB05G008800.1), Sb05g022150.1 (SB05G022150.1), Sb05g025670.1 (SB05G025670.1), Sb04g019550.1 (SB04G019550.1)
   enzyme: polygalacturonase-like protein, putative, expressed, encoded by Sb03g028140.1 (SB03G028140.1)
   enzyme: 6-phosphofructokinase 2, putative, encoded by Sb03g034060.1 (SB03G034060.1), Sb02g024680.1 (SB02G024680.1), Sb01g004810.1 (SB01G004810.1), Sb01g022370.1 (SB01G022370.1), Sb10g003650.1 (SB10G003650.1), Sb09g006030.1 (SB09G006030.1), Sb09g026150.1 (SB09G026150.1), Sb07g021500.1 (SB07G021500.1), Sb06g019610.1 (SB06G019610.1), Sb03g003140.1 (SB03G003140.1)
   enzyme: O-methyltransferase family protein, encoded by Sb03g034845.1 (SB03G034845.1), Sb01g041990.1 (SB01G041990.1), Sb01g042900.1 (SB01G042900.1), Sb02g006485.1 (SB02G006485.1), Sb02g006640.1 (SB02G006640.1), Sb02g006645.1 (SB02G006645.1), Sb01g009640.1 (SB01G009640.1), Sb01g021825.1 (SB01G021825.1), Sb0010s009900.1 (SB0010S009900.1), Sb0010s009910.1 (SB0010S009910.1), Sb10g027340.1 (SB10G027340.1), Sb10g027360.1 (SB10G027360.1), Sb10g027640.1 (SB10G027640.1), Sb10g027650.1 (SB10G027650.1), Sb09g003740.1 (SB09G003740.1), Sb09g025510.1 (SB09G025510.1), Sb09g025530.1 (SB09G025530.1), Sb09g025540.1 (SB09G025540.1), Sb09g025550.1 (SB09G025550.1), Sb09g025570.1 (SB09G025570.1), Sb08g001245.1 (SB08G001245.1), Sb08g001250.1 (SB08G001250.1), Sb08g005125.1 (SB08G005125.1), Sb07g003860.1 (SB07G003860.1), Sb07g004660.1 (SB07G004660.1), Sb07g004670.1 (SB07G004670.1), Sb07g004680.1 (SB07G004680.1), Sb07g004690.1 (SB07G004690.1), Sb07g004710.1 (SB07G004710.1), Sb07g005970.1 (SB07G005970.1), Sb07g011460.1 (SB07G011460.1), Sb07g024270.1 (SB07G024270.1), Sb06g000816.1 (SB06G000816.1), Sb06g000820.1 (SB06G000820.1), Sb01g033880.1 (SB01G033880.1), Sb05g003780.1 (SB05G003780.1), Sb05g007043.1 (SB05G007043.1), Sb05g008830.1 (SB05G008830.1), Sb05g010100.1 (SB05G010100.1), Sb05g019040.1 (SB05G019040.1), Sb05g021370.1 (SB05G021370.1), Sb05g026710.1 (SB05G026710.1), Sb05g026730.1 (SB05G026730.1), Sb05g027330.1 (SB05G027330.1), Sb05g027340.1 (SB05G027340.1), Sb04g006880.1 (SB04G006880.1), Sb04g006885.1 (SB04G006885.1), Sb04g011090.1 (SB04G011090.1), Sb04g036890.1 (SB04G036890.1), Sb04g036900.1 (SB04G036900.1), Sb04g037820.1 (SB04G037820.1)
   enzyme: unnamed (annotated "PROLINE-SYN2-PWY"), encoded by Sb03g046940.1 (SB03G046940.1)
   enzyme: pyrophosphate--fructose 6-phosphate 1-phosphotransferase alpha subunit, putative, expressed, encoded by Sb02g002390.1 (SB02G002390.1), Sb02g002390.2 (SB02G002390.2), Sb02g020400.1 (SB02G020400.1), Sb10g012750.1 (SB10G012750.1), Sb10g012750.2 (SB10G012750.2), Sb07g012720.1 (SB07G012720.1), Sb04g030000.1 (SB04G030000.1)
   enzyme: 9-cis-epoxycarotenoid dioxygenase 2, putative, expressed, encoded by Sb02g003230.1 (SB02G003230.1), Sb02g003240.1 (SB02G003240.1), Sb02g003730.1 (SB02G003730.1), Sb01g047540.1 (SB01G047540.1), Sb01g013520.1 (SB01G013520.1), Sb01g047560.1 (SB01G047560.1), Sb01g019490.1 (SB01G019490.1), Sb09g023590.1 (SB09G023590.1), Sb07g025100.1 (SB07G025100.1), Sb04g030640.1 (SB04G030640.1), Sb04g030640.2 (SB04G030640.2)
   enzyme: 6-phosphofructokinase complex, encoded by Sb02g019555.1 (SB02G019555.1), Sb08g020345.1 (SB08G020345.1), Sb06g016200.1 (SB06G016200.1), Sb05g004930.1 (SB05G004930.1), Sb04g020765.1 (SB04G020765.1)
   enzyme: subtilisin-like protease, putative, encoded by Sb02g027800.1 (SB02G027800.1)
   enzyme: expressed protein, encoded by Sb02g039510.1 (SB02G039510.1), Sb01g010650.1 (SB01G010650.1), Sb01g032740.1 (SB01G032740.1), Sb04g027520.1 (SB04G027520.1), Sb04g027530.1 (SB04G027530.1)
   enzyme: L-asparaginase 3 precursor, putative, expressed, encoded by Sb01g015190.1 (SB01G015190.1), Sb07g000640.1 (SB07G000640.1), Sb06g024490.1 (SB06G024490.1), Sb06g024490.2 (SB06G024490.2), Sb06g030910.1 (SB06G030910.1), Sb06g033300.1 (SB06G033300.1)
   enzyme: translation initiation factor eIF-2B beta subunit, putative, expressed, encoded by Sb01g023260.3 (SB01G023260.3)
   enzyme: pyrophosphate--fructose 6-phosphate 1-phosphotransferase beta subunit, putative, expressed, encoded by Sb10g008850.1 (SB10G008850.1)
   enzyme: nucleic acid binding protein, putative, expressed, encoded by Sb09g000820.1 (SB09G000820.1), Sb09g002060.1 (SB09G002060.1), Sb04g022470.1 (SB04G022470.1)
   enzyme: cell division protein ftsZ homolog, chloroplast precursor, putative, expressed, encoded by Sb09g021830.1 (SB09G021830.1), Sb06g031950.1 (SB06G031950.1), Sb06g033640.1 (SB06G033640.1)
   enzyme: exopolygalacturonase precursor, putative, encoded by Sb07g025130.1 (SB07G025130.1)
   enzyme: cystathionin beta synthase protein, putative, expressed, encoded by Sb06g002220.1 (SB06G002220.1)
   enzyme: adenosine kinase 2, putative, expressed, encoded by Sb06g022730.1 (SB06G022730.1), Sb04g026500.1 (SB04G026500.1), Sb04g026500.2 (SB04G026500.2)
   enzyme: dnaJ domain containing protein, expressed, encoded by Sb01g033670.1 (SB01G033670.1)
   enzyme: vegetative cell wall protein gp1 precursor, putative, expressed, encoded by Sb05g020330.1 (SB05G020330.1)
   enzyme: glutamine amidotransferase subunit pdxT, putative, expressed, encoded by Sb04g002510.1 (SB04G002510.1), Sb04g002510.2 (SB04G002510.2)
   enzyme: zinc finger, C3HC4 type family protein, expressed, encoded by Sb04g008920.1 (SB04G008920.1)
2. fructose-6-phosphate + diphosphate => phosphate + fructose-1,6-bisphosphate (EC 2.7.1.90)
   enzyme: pyrophosphate--fructose 6-phosphate 1-phosphotransferase alpha subunit, putative, expressed, encoded by Sb02g002390.1 (SB02G002390.1), Sb02g002390.2 (SB02G002390.2), Sb02g020400.1 (SB02G020400.1), Sb10g012750.1 (SB10G012750.1), Sb10g012750.2 (SB10G012750.2), Sb07g012720.1 (SB07G012720.1), Sb04g030000.1 (SB04G030000.1)
   enzyme: pyrophosphate--fructose 6-phosphate 1-phosphotransferase beta subunit, putative, expressed, encoded by Sb10g008850.1 (SB10G008850.1)
3. fructose-1,6-bisphosphate => dihydroxy-acetone-phosphate + D-glyceraldehyde-3-phosphate (EC 4.1.2.13)
   enzyme: fructose-bisphosphate aldolase, cytoplasmic isozyme 1, putative, expressed, encoded by Sb03g008050.1 (SB03G008050.1), Sb03g043140.1 (SB03G043140.1), Sb10g023850.1 (SB10G023850.1), Sb08g004500.1 (SB08G004500.1), Sb05g004590.1 (SB05G004590.1), Sb04g019020.1 (SB04G019020.1)
   enzyme: fructose-bisphosphate aldolase, encoded by Sb04g001123.1 (SB04G001123.1), Sb01g046740.1 (SB01G046740.1), Sb01g021020.1 (SB01G021020.1)
   enzyme: unnamed (annotated "PENTOSE-P-PWY"), encoded by Sb10g009360.1 (SB10G009360.1)
   follows step 1
4. dihydroxy-acetone-phosphate => D-glyceraldehyde-3-phosphate (EC 5.3.1.1)
   enzyme: triosephosphate isomerase, chloroplast precursor, putative, expressed, encoded by Sb03g006130.1 (SB03G006130.1), Sb03g039480.1 (SB03G039480.1), Sb03g039480.2 (SB03G039480.2), Sb02g031030.1 (SB02G031030.1)
   enzyme: pyridoxin biosynthesis protein ER1, putative, expressed, encoded by Sb02g000720.1 (SB02G000720.1), Sb10g029680.1 (SB10G029680.1)
   enzyme: ap2/EREBP transcription factor, putative, encoded by Sb06g023313.1 (SB06G023313.1)
5. D-glyceraldehyde-3-phosphate + phosphate + NAD+ => 1,3-diphosphateglycerate + NADH (EC 1.2.1.12)
   enzyme: NAD binding, encoded by Sb03g010210.1 (SB03G010210.1)
   enzyme: expressed protein, encoded by Sb01g043800.1 (SB01G043800.1), Sb07g004990.1 (SB07G004990.1), Sb06g024570.1 (SB06G024570.1), Sb04g032920.1 (SB04G032920.1)
   enzyme: glyceraldehyde-3-phosphate dehydrogenase (phosphorylating), encoded by Sb10g027770.1 (SB10G027770.1), Sb08g020510.3 (SB08G020510.3), Sb08g020510.2 (SB08G020510.2), Sb08g020510.1 (SB08G020510.1), Sb08g017260.1 (SB08G017260.1), Sb08g004240.1 (SB08G004240.1), Sb07g025140.1 (SB07G025140.1), Sb06g030540.1 (SB06G030540.1), Sb06g025770.1 (SB06G025770.1), Sb06g014410.1 (SB06G014410.1), Sb05g027720.1 (SB05G027720.1), Sb03g006170.1 (SB03G006170.1), Sb03g004726.1 (SB03G004726.1), Sb03g004723.1 (SB03G004723.1), Sb02g040900.1 (SB02G040900.1), Sb02g031220.1 (SB02G031220.1), Sb02g030450.1 (SB02G030450.1), Sb02g009740.1 (SB02G009740.1), Sb01g049520.1 (SB01G049520.1), Sb01g040960.1 (SB01G040960.1), Sb01g031210.1 (SB01G031210.1), Sb01g027900.1 (SB01G027900.1), Sb01g004420.1 (SB01G004420.1), Sb01g000560.1 (SB01G000560.1)
   enzyme: calcium ion binding protein, putative, expressed, encoded by Sb01g024860.1 (SB01G024860.1)
   enzyme: glyceraldehyde-3-phosphate dehydrogenase A, chloroplast precursor, putative, expressed, encoded by Sb10g029860.1 (SB10G029860.1), Sb10g029860.2 (SB10G029860.2), Sb10g029870.1 (SB10G029870.1), Sb10g029870.2 (SB10G029870.2), Sb10g029870.3 (SB10G029870.3), Sb09g001600.1 (SB09G001600.1), Sb01g048470.1 (SB01G048470.1), Sb01g048470.2 (SB01G048470.2), Sb07g002220.1 (SB07G002220.1), Sb07g002220.2 (SB07G002220.2), Sb07g002220.3 (SB07G002220.3), Sb07g002220.4 (SB07G002220.4), Sb06g018880.1 (SB06G018880.1), Sb06g018880.2 (SB06G018880.2), Sb06g018880.3 (SB06G018880.3), Sb06g018880.4 (SB06G018880.4), Sb06g018880.5 (SB06G018880.5), Sb06g018880.6 (SB06G018880.6), Sb04g004750.1 (SB04G004750.1), Sb04g025120.1 (SB04G025120.1)
   enzyme: helix-loop-helix DNA-binding domain containing protein, expressed, encoded by Sb01g027411.1 (SB01G027411.1), Sb01g027416.1 (SB01G027416.1)
   enzyme: CSLH3 - cellulose synthase-like family H, expressed, encoded by Sb06g016760.1 (SB06G016760.1)
   follows step 3
6. 1,3-diphosphateglycerate + ADP => 3-phosphoglycerate + ATP (EC 2.7.2.3)
   enzyme: 1-aminocyclopropane-1-carboxylate synthase 1, putative, encoded by Sb03g011610.1 (SB03G011610.1), Sb01g040390.1 (SB01G040390.1), Sb01g041330.1 (SB01G041330.1), Sb02g004430.1 (SB02G004430.1), Sb01g043790.1 (SB01G043790.1), Sb02g012590.1 (SB02G012590.1), Sb02g031150.1 (SB02G031150.1), Sb02g041770.1 (SB02G041770.1), Sb01g003800.1 (SB01G003800.1), Sb01g009450.1 (SB01G009450.1), Sb01g010710.1 (SB01G010710.1), Sb01g010920.1 (SB01G010920.1), Sb01g017940.1 (SB01G017940.1), Sb01g017940.2 (SB01G017940.2), Sb10g001990.1 (SB10G001990.1), Sb10g002010.1 (SB10G002010.1), Sb10g007410.1 (SB10G007410.1), Sb01g025840.1 (SB01G025840.1), Sb01g026350.1 (SB01G026350.1), Sb10g029450.1 (SB10G029450.1), Sb10g029460.1 (SB10G029460.1), Sb10g029470.1 (SB10G029470.1), Sb10g029480.1 (SB10G029480.1), Sb09g000350.1 (SB09G000350.1), Sb08g001115.1 (SB08G001115.1), Sb07g023770.1 (SB07G023770.1), Sb07g024100.1 (SB07G024100.1), Sb07g028310.1 (SB07G028310.1), Sb06g026160.1 (SB06G026160.1), Sb05g002690.1 (SB05G002690.1), Sb01g034993.1 (SB01G034993.1), Sb01g035000.1 (SB01G035000.1), Sb04g001740.1 (SB04G001740.1), Sb04g007130.1 (SB04G007130.1), Sb04g007130.2 (SB04G007130.2), Sb04g021380.1 (SB04G021380.1), Sb04g033940.1 (SB04G033940.1), Sb03g003070.1 (SB03G003070.1)
   enzyme: ATP binding protein, putative, expressed, encoded by Sb03g026320.1 (SB03G026320.1), Sb03g028370.1 (SB03G028370.1), Sb03g045920.1 (SB03G045920.1), Sb02g000790.1 (SB02G000790.1), Sb02g001095.1 (SB02G001095.1), Sb02g003740.1 (SB02G003740.1), Sb02g029540.1 (SB02G029540.1), Sb02g033370.1 (SB02G033370.1), Sb02g033760.1 (SB02G033760.1), Sb02g034060.1 (SB02G034060.1), Sb02g036460.1 (SB02G036460.1), Sb01g010150.1 (SB01G010150.1), Sb01g013120.1 (SB01G013120.1), Sb10g023200.1 (SB10G023200.1), Sb10g023880.1 (SB10G023880.1), Sb10g024200.1 (SB10G024200.1), Sb09g018900.1 (SB09G018900.1), Sb09g021260.1 (SB09G021260.1), Sb07g025880.1 (SB07G025880.1), Sb06g019790.1 (SB06G019790.1), Sb06g033430.1 (SB06G033430.1), Sb06g033430.2 (SB06G033430.2), Sb06g034070.1 (SB06G034070.1), Sb04g006690.1 (SB04G006690.1), Sb04g006690.2 (SB04G006690.2), Sb04g022660.1 (SB04G022660.1), Sb04g026765.1 (SB04G026765.1), Sb04g029530.1 (SB04G029530.1), Sb04g030430.1 (SB04G030430.1), Sb04g032530.1 (SB04G032530.1), Sb04g032540.1 (SB04G032540.1), Sb04g037100.1 (SB04G037100.1)
   enzyme: hexokinase-1, putative, expressed, encoded by Sb03g033200.1 (SB03G033200.1), Sb03g034230.1 (SB03G034230.1), Sb03g045420.1 (SB03G045420.1), Sb09g005840.1 (SB09G005840.1), Sb09g018720.1 (SB09G018720.1), Sb09g026080.1 (SB09G026080.1), Sb03g003190.1 (SB03G003190.1)
   enzyme: 4-coumarate--CoA ligase 1, putative, encoded by Sb03g035250.1 (SB03G035250.1), Sb03g035250.2 (SB03G035250.2), Sb03g042910.1 (SB03G042910.1), Sb02g001045.1 (SB02G001045.1), Sb02g001050.1 (SB02G001050.1), Sb02g020270.1 (SB02G020270.1), Sb01g046790.1 (SB01G046790.1), Sb01g046790.2 (SB01G046790.2), Sb01g047615.1 (SB01G047615.1), Sb01g016420.1 (SB01G016420.1), Sb01g016630.1 (SB01G016630.1), Sb01g048050.1 (SB01G048050.1), Sb01g048080.1 (SB01G048080.1), Sb01g048090.1 (SB01G048090.1), Sb01g048200.1 (SB01G048200.1), Sb10g009600.1 (SB10G009600.1), Sb10g009610.1 (SB10G009610.1), Sb10g010940.1 (SB10G010940.1), Sb10g012080.1 (SB10G012080.1), Sb01g048390.1 (SB01G048390.1), Sb10g026130.1 (SB10G026130.1), Sb01g027820.1 (SB01G027820.1), Sb07g007810.1 (SB07G007810.1), Sb07g022040.1 (SB07G022040.1), Sb06g016630.1 (SB06G016630.1), Sb06g032750.1 (SB06G032750.1), Sb06g033410.1 (SB06G033410.1), Sb04g001460.1 (SB04G001460.1), Sb04g005210.1 (SB04G005210.1), Sb01g037600.1 (SB01G037600.1), Sb01g037610.1 (SB01G037610.1), Sb04g031010.1 (SB04G031010.1), Sb03g000610.1 (SB03G000610.1)
   enzyme: phosphoglycerate kinase activity, encoded by Sb03g037165.1 (SB03G037165.1), Sb07g003916.1 (SB07G003916.1)
   enzyme: pentatricopeptide repeat protein PPR868-14, putative, encoded by Sb03g037820.1 (SB03G037820.1), Sb02g000820.1 (SB02G000820.1), Sb02g003000.1 (SB02G003000.1), Sb02g003670.1 (SB02G003670.1), Sb01g003150.1 (SB01G003150.1), Sb01g005310.1 (SB01G005310.1), Sb0011s003440.1 (SB0011S003440.1), Sb10g028370.1 (SB10G028370.1), Sb08g000860.1 (SB08G000860.1), Sb01g048560.1 (SB01G048560.1), Sb06g020256.1 (SB06G020256.1), Sb05g000785.1 (SB05G000785.1), Sb05g001710.1 (SB05G001710.1), Sb03g004125.1 (SB03G004125.1)
   enzyme: terpene synthase 6, putative, expressed, encoded by Sb03g041000.1 (SB03G041000.1), Sb02g005480.1 (SB02G005480.1), Sb02g005490.1 (SB02G005490.1), Sb01g050650.1 (SB01G050650.1), Sb01g015070.1 (SB01G015070.1), Sb09g000980.1 (SB09G000980.1), Sb09g000990.1 (SB09G000990.1), Sb09g001000.1 (SB09G001000.1), Sb07g002990.1 (SB07G002990.1), Sb07g003080.1 (SB07G003080.1), Sb07g004470.1 (SB07G004470.1), Sb07g004480.1 (SB07G004480.1), Sb07g004485.1 (SB07G004485.1), Sb07g004490.1 (SB07G004490.1), Sb07g005130.1 (SB07G005130.1), Sb07g020980.1 (SB07G020980.1), Sb07g025700.1 (SB07G025700.1), Sb06g001020.1 (SB06G001020.1), Sb06g001040.1 (SB06G001040.1), Sb06g002820.1 (SB06G002820.1), Sb01g032610.1 (SB01G032610.1), Sb06g031270.1 (SB06G031270.1), Sb01g034700.1 (SB01G034700.1), Sb05g019180.1 (SB05G019180.1), Sb05g019190.1 (SB05G019190.1), Sb05g019210.1 (SB05G019210.1), Sb05g019220.1 (SB05G019220.1), Sb05g019230.1 (SB05G019230.1), Sb01g035460.1 (SB01G035460.1), Sb04g001760.1 (SB04G001760.1), Sb04g001770.1 (SB04G001770.1), Sb04g001780.1 (SB04G001780.1), Sb04g001800.1 (SB04G001800.1), Sb04g001810.1 (SB04G001810.1), Sb04g001810.2 (SB04G001810.2), Sb01g039090.1 (SB01G039090.1)
   enzyme: glutamine synthetase root isozyme 3, putative, expressed, encoded by Sb01g042450.1 (SB01G042450.1)
   enzyme: phosphoglycerate kinase, chloroplast precursor, putative, expressed, encoded by Sb01g020930.1 (SB01G020930.1), Sb10g026710.1 (SB10G026710.1), Sb10g026710.2 (SB10G026710.2), Sb10g026710.3 (SB10G026710.3), Sb09g024340.1 (SB09G024340.1), Sb04g004690.1 (SB04G004690.1), Sb04g004690.2 (SB04G004690.2)
   enzyme: unnamed (annotated "biological_process"), encoded by Sb10g023510.1 (SB10G023510.1), Sb10g023550.1 (SB10G023550.1), Sb01g033330.1 (SB01G033330.1)
   enzyme: expressed protein, encoded by Sb07g019460.1 (SB07G019460.1)
   enzyme: organic anion transporter, putative, expressed, encoded by Sb06g034090.1 (SB06G034090.1)
7. D-glyceraldehyde-3-phosphate + NADP+ + H2O => 3-phosphoglycerate + NADPH (EC 1.2.1.9)
   enzyme: glyceraldehyde-3-phosphate dehydrogenase (NADP+), encoded by Sb10g029870.3 (SB10G029870.3), Sb10g029870.2 (SB10G029870.2), Sb10g029870.1 (SB10G029870.1), Sb10g029860.2 (SB10G029860.2), Sb10g029860.1 (SB10G029860.1), Sb09g001600.1 (SB09G001600.1), Sb07g002220.4 (SB07G002220.4), Sb07g002220.3 (SB07G002220.3), Sb07g002220.2 (SB07G002220.2), Sb07g002220.1 (SB07G002220.1), Sb06g018880.6 (SB06G018880.6), Sb06g018880.5 (SB06G018880.5), Sb06g018880.4 (SB06G018880.4), Sb06g018880.3 (SB06G018880.3), Sb06g018880.2 (SB06G018880.2), Sb06g018880.1 (SB06G018880.1), Sb04g025120.1 (SB04G025120.1), Sb04g004750.1 (SB04G004750.1), Sb01g048470.2 (SB01G048470.2), Sb01g048470.1 (SB01G048470.1)
   follows step 4
8. 3-phosphoglycerate => 2-phosphoglycerate (EC 5.4.2.1)
   enzyme: 2,3-bisphosphoglycerate-independent phosphoglycerate mutase, putative, expressed, encoded by Sb03g038020.1 (SB03G038020.1), Sb03g038020.2 (SB03G038020.2), Sb03g038050.1 (SB03G038050.1), Sb01g036420.1 (SB01G036420.1)
   follows step 6
9. 2-phosphoglycerate => phosphoenolpyruvate + H2O (EC 4.2.1.11)
   enzyme: enolase 2, putative, expressed, encoded by Sb01g040040.1 (SB01G040040.1), Sb02g023480.1 (SB02G023480.1), Sb10g002460.1 (SB10G002460.1)
   enzyme: expressed protein, encoded by Sb03g037170.1 (SB03G037170.1), Sb08g018660.1 (SB08G018660.1), Sb07g000730.1 (SB07G000730.1), Sb07g000730.2 (SB07G000730.2), Sb07g025350.1 (SB07G025350.1), Sb03g005440.1 (SB03G005440.1)
   enzyme: non-imprinted in Prader-Willi/Angelman syndrome region protein 1, putative, expressed, encoded by Sb03g041310.1 (SB03G041310.1), Sb03g041800.1 (SB03G041800.1), Sb10g030180.1 (SB10G030180.1), Sb09g020810.1 (SB09G020810.1), Sb09g021300.1 (SB09G021300.1), Sb09g025370.1 (SB09G025370.1), Sb06g034190.1 (SB06G034190.1), Sb05g006060.1 (SB05G006060.1), Sb04g020130.1 (SB04G020130.1)
   enzyme: phosphopyruvate hydratase, encoded by Sb09g028070.1 (SB09G028070.1), Sb09g026080.1 (SB09G026080.1), Sb09g018720.1 (SB09G018720.1), Sb09g005840.1 (SB09G005840.1), Sb03g045420.1 (SB03G045420.1), Sb03g034230.1 (SB03G034230.1), Sb03g033200.1 (SB03G033200.1), Sb03g003190.1 (SB03G003190.1)
   enzyme: phenylalanine ammonia-lyase, putative, encoded by Sb01g014020.1 (SB01G014020.1), Sb06g022740.1 (SB06G022740.1), Sb06g022750.1 (SB06G022750.1), Sb04g026510.1 (SB04G026510.1), Sb04g026520.1 (SB04G026520.1), Sb04g026530.1 (SB04G026530.1), Sb04g026540.1 (SB04G026540.1), Sb04g026550.1 (SB04G026550.1), Sb04g026560.1 (SB04G026560.1)
10. ADP + phosphoenolpyruvate => ATP + pyruvate (EC 2.7.1.40)
   enzyme: pyruvate kinase, cytosolic isozyme, putative, encoded by Sb03g011130.1 (SB03G011130.1), Sb03g033855.1 (SB03G033855.1), Sb08g002890.1 (SB08G002890.1), Sb08g002890.2 (SB08G002890.2), Sb06g032940.1 (SB06G032940.1), Sb05g002900.1 (SB05G002900.1), Sb05g008760.1 (SB05G008760.1), Sb01g036690.1 (SB01G036690.1)
   enzyme: pyruvate kinase isozyme A, chloroplast precursor, putative, expressed, encoded by Sb03g030110.1 (SB03G030110.1), Sb02g004550.1 (SB02G004550.1), Sb01g005200.1 (SB01G005200.1), Sb01g012240.1 (SB01G012240.1), Sb01g028470.1 (SB01G028470.1)
   enzyme: F-box domain containing protein, expressed, encoded by Sb09g003550.1 (SB09G003550.1)

Genes (590): Sb01g039130.1, Sb03g006000.1, Sb01g039180.1, Sb03g006630.1, Sb03g007080.1, Sb03g007080.2, Sb03g007080.3, Sb03g007080.4, Sb03g008090.1, Sb03g009310.1, Sb03g009340.1, Sb03g009610.1, Sb03g009790.1, Sb03g010470.1, Sb03g012330.1, Sb03g025600.1, Sb01g050580.2, Sb03g026970.1, Sb03g027243.1, Sb03g028140.1, Sb03g028480.1, Sb03g028780.1, Sb03g029330.1, Sb03g030782.1, Sb01g041210.1, Sb03g033075.1, Sb03g033620.1, Sb03g034060.1, Sb03g034845.1, Sb01g041990.1, Sb01g042030.1, Sb03g040260.1, Sb01g049720.1, Sb03g046940.1, Sb02g000560.1, Sb02g000650.1, Sb02g000670.1, Sb02g000680.1, Sb02g000690.1, Sb02g000700.1, Sb01g042690.1, Sb02g002390.1, Sb02g002390.2, Sb01g042900.1, Sb02g003050.1, Sb02g003230.1, Sb02g003240.1, Sb02g003730.1, Sb02g006150.1, Sb02g006485.1, Sb02g006640.1, Sb02g006645.1, Sb02g009280.1, Sb02g010230.1, Sb02g010540.1, Sb01g044000.1, Sb01g044000.2, Sb02g019555.1, Sb02g020400.1, Sb01g044010.1, Sb02g024060.1, Sb02g024680.1, Sb02g024690.1, Sb02g025060.1, Sb02g026150.1, Sb02g027300.1, Sb02g027800.1, Sb02g027990.1, Sb02g028000.1, Sb02g030470.1, Sb01g044620.1, Sb02g030660.1, Sb02g036310.1, Sb02g037570.1, Sb02g037580.1, Sb02g037590.1, Sb01g045740.1, Sb02g039510.1, Sb01g046100.1, Sb01g046750.1, Sb01g002490.1, Sb01g004120.1, Sb01g004810.1, Sb01g006700.1, Sb01g008880.1, Sb01g009640.1, Sb01g010650.1, Sb01g047540.1, Sb01g013520.1, Sb01g047560.1, Sb01g015190.1, Sb01g016730.1, Sb01g016760.1, Sb01g019490.1, Sb01g021825.1, Sb0391s002020.1, Sb01g022140.1, Sb0010s009900.1, Sb0010s009910.1, Sb10g001440.1, Sb10g001450.1, Sb01g022370.1, Sb10g002510.1, Sb01g022420.1, Sb10g002740.1, Sb10g002750.1, Sb10g002770.1, Sb10g003650.1, Sb01g023060.1, Sb01g023260.3, Sb10g006820.1, Sb10g008850.1, Sb10g011110.1, Sb10g011180.1, Sb10g011210.1, Sb10g011730.1, Sb10g011740.1, Sb10g011750.1, Sb10g011760.1, Sb10g012750.1, Sb10g012750.2, Sb10g023970.1, Sb10g027340.1, Sb10g027360.1, Sb10g027640.1, Sb10g027650.1, Sb09g000820.1, Sb09g002030.1, Sb09g002060.1, Sb09g003740.1, Sb01g027430.1, Sb09g006030.1, Sb09g007450.1, Sb09g019590.1, Sb01g028160.1, Sb09g021630.1, Sb09g021645.1, Sb09g021830.1, Sb09g022020.1, Sb09g022100.1, Sb09g022430.1, Sb09g023590.1, Sb09g025510.1, Sb09g025530.1, Sb09g025540.1, Sb09g025550.1, Sb09g025570.1, Sb09g026000.1, Sb09g026150.1, Sb01g029000.1, Sb09g028810.1, Sb09g028820.1, Sb09g028840.1, Sb01g029030.1, Sb09g029520.1, Sb09g030430.1, Sb08g000250.1, Sb08g001245.1, Sb08g001250.1, Sb08g004670.1, Sb08g004680.1, Sb08g005125.1, Sb08g016520.1, Sb08g016530.1, Sb08g018310.1, Sb08g020345.1, Sb08g021670.1, Sb08g022570.1, Sb08g022580.1, Sb08g022613.1, Sb08g022620.1, Sb07g000640.1, Sb07g002660.1, Sb07g002780.1, Sb07g003860.1, Sb07g004660.1, Sb07g004670.1, Sb07g004680.1, Sb07g004690.1, Sb07g004710.1, Sb07g004950.1, Sb07g005180.1, Sb07g005970.1, Sb07g009580.1, Sb07g011460.1, Sb07g012720.1, Sb07g021500.1, Sb07g022620.1, Sb01g031360.1, Sb07g024150.1, Sb07g024270.1, Sb07g025100.1, Sb07g025130.1, Sb07g029150.1, Sb06g000520.1, Sb06g000816.1, Sb06g000820.1, Sb06g002220.1, Sb06g015205.1, Sb06g016200.1, Sb06g018540.1, Sb06g018590.1, Sb06g018600.1, Sb06g018610.1, Sb06g018630.1, Sb06g018693.1, Sb01g032740.1, Sb06g019610.1, Sb06g020320.1, Sb06g021070.1, Sb06g022300.1, Sb06g022730.1, Sb06g023360.1, Sb06g024000.1, Sb06g024480.1, Sb06g024490.1, Sb06g024490.2, Sb06g025750.1, Sb06g029270.1, Sb01g050580.1, Sb06g029500.1, Sb06g030910.1, Sb06g031950.1, Sb06g032030.1, Sb06g032050.1, Sb06g032900.1, Sb06g033050.1, Sb06g033060.1, Sb06g033300.1, Sb06g033640.1, Sb01g033670.1, Sb05g000240.1, Sb01g033880.1, Sb05g003610.1, Sb05g003780.1, Sb05g004930.1, Sb05g005150.1, Sb05g005200.1, Sb05g007043.1, Sb01g034610.1, Sb05g008770.1, Sb05g008780.1, Sb05g008790.1, Sb05g008800.1, Sb05g008830.1, Sb05g010100.1, Sb05g019040.1, Sb05g020330.1, Sb05g021370.1, Sb05g022150.1, Sb05g023140.1, Sb05g025270.1, Sb05g025280.1, Sb05g025290.1, Sb05g025300.1, Sb05g025340.1, Sb05g025370.1, Sb05g025670.1, Sb05g026580.1, Sb05g026710.1, Sb05g026730.1, Sb05g027330.1, Sb05g027340.1, Sb05g027510.1, Sb04g001060.1, Sb04g001340.1, Sb04g002510.1, Sb04g002510.2, Sb04g004210.1, Sb04g006880.1, Sb04g006885.1, Sb04g008920.1, Sb04g010400.1, Sb04g011090.1, Sb04g019550.1, Sb04g020765.1, Sb04g022470.1, Sb04g023410.1, Sb04g023710.1, Sb04g026500.1, Sb04g026500.2, Sb04g027520.1, Sb04g027530.1, Sb04g029390.1, Sb04g029400.1, Sb04g029630.1, Sb04g029670.1, Sb04g029680.1, Sb04g029690.1, Sb04g030000.1, Sb04g030640.1, Sb04g030640.2, Sb04g033380.1, Sb04g034580.1, Sb04g036140.1, Sb04g036890.1, Sb04g036900.1, Sb04g037820.1, Sb03g003140.1, Sb03g008050.1, Sb03g043140.1, Sb04g001123.1, Sb01g046740.1, Sb01g021020.1, Sb10g009360.1, Sb10g023850.1, Sb08g004500.1, Sb05g004590.1, Sb04g019020.1, Sb03g006130.1, Sb03g039480.1, Sb03g039480.2, Sb02g000720.1, Sb02g031030.1, Sb10g029680.1, Sb06g023313.1, Sb03g010210.1, Sb01g043800.1, Sb10g027770.1, Sb08g020510.3, Sb08g020510.2, Sb08g020510.1, Sb08g017260.1, Sb08g004240.1, Sb07g025140.1, Sb06g030540.1, Sb06g025770.1, Sb06g014410.1, Sb05g027720.1, Sb03g006170.1, Sb03g004726.1, Sb03g004723.1, Sb02g040900.1, Sb02g031220.1, Sb02g030450.1, Sb02g009740.1, Sb01g049520.1, Sb01g040960.1, Sb01g031210.1, Sb01g027900.1, Sb01g004420.1, Sb01g000560.1, Sb01g024860.1, Sb10g029860.1, Sb10g029860.2, Sb10g029870.1, Sb10g029870.2, Sb10g029870.3, Sb09g001600.1, Sb01g027411.1, Sb01g027416.1, Sb01g048470.1, Sb01g048470.2, Sb07g002220.1, Sb07g002220.2, Sb07g002220.3, Sb07g002220.4, Sb07g004990.1, Sb06g016760.1, Sb06g018880.1, Sb06g018880.2, Sb06g018880.3, Sb06g018880.4, Sb06g018880.5, Sb06g018880.6, Sb06g024570.1, Sb04g004750.1, Sb04g025120.1, Sb04g032920.1, Sb03g011610.1, Sb01g040390.1, Sb03g026320.1, Sb03g028370.1, Sb01g041330.1, Sb03g033200.1, Sb03g034230.1, Sb03g035250.1, Sb03g035250.2, Sb03g037165.1, Sb03g037820.1, Sb03g041000.1, Sb03g042910.1, Sb01g042450.1, Sb03g045420.1, Sb03g045920.1, Sb02g000790.1, Sb02g000820.1, Sb02g001045.1, Sb02g001050.1, Sb02g001095.1, Sb02g003000.1, Sb02g003670.1, Sb02g003740.1, Sb02g004430.1, Sb02g005480.1, Sb02g005490.1, Sb01g043790.1, Sb02g012590.1, Sb02g020270.1, Sb02g029540.1, Sb02g031150.1, Sb02g033370.1, Sb02g033760.1, Sb02g034060.1, Sb02g036460.1, Sb02g041770.1, Sb01g003150.1, Sb01g046790.1, Sb01g046790.2, Sb01g003800.1, Sb01g005310.1, Sb01g009450.1, Sb01g010150.1, Sb01g010710.1, Sb01g010920.1, Sb01g013120.1, Sb01g050650.1, Sb01g047615.1, Sb01g015070.1, Sb01g016420.1, Sb01g016630.1, Sb01g017940.1, Sb01g017940.2, Sb01g048050.1, Sb01g048080.1, Sb01g020930.1, Sb01g048090.1, Sb0011s003440.1, Sb01g048200.1, Sb10g001990.1, Sb10g002010.1, Sb10g007410.1, Sb10g009600.1, Sb10g009610.1, Sb10g010940.1, Sb10g012080.1, Sb10g023200.1, Sb10g023510.1, Sb10g023550.1, Sb10g023880.1, Sb10g024200.1, Sb01g025840.1, Sb01g048390.1, Sb10g026130.1, Sb10g026710.1, Sb10g026710.2, Sb10g026710.3, Sb10g028370.1, Sb01g026350.1, Sb10g029450.1, Sb10g029460.1, Sb10g029470.1, Sb10g029480.1, Sb09g000350.1, Sb09g000980.1, Sb09g000990.1, Sb09g001000.1, Sb09g005840.1, Sb01g027820.1, Sb09g018720.1, Sb09g018900.1, Sb09g021260.1, Sb09g024340.1, Sb09g026080.1, Sb08g000860.1, Sb08g001115.1, Sb07g002990.1, Sb07g003080.1, Sb07g003916.1, Sb07g004470.1, Sb07g004480.1, Sb07g004485.1, Sb07g004490.1, Sb07g005130.1, Sb07g007810.1, Sb07g019460.1, Sb07g020980.1, Sb07g022040.1, Sb07g023770.1, Sb07g024100.1, Sb07g025700.1, Sb07g025880.1, Sb01g048560.1, Sb07g028310.1, Sb06g001020.1, Sb06g001040.1, Sb06g002820.1, Sb06g016630.1, Sb01g032610.1, Sb06g019790.1, Sb06g020256.1, Sb06g026160.1, Sb01g033330.1, Sb06g031270.1, Sb06g032750.1, Sb06g033410.1, Sb06g033430.1, Sb06g033430.2, Sb06g034070.1, Sb06g034090.1, Sb05g000785.1, Sb05g001710.1, Sb05g002690.1, Sb01g034700.1, Sb05g019180.1, Sb05g019190.1, Sb05g019210.1, Sb05g019220.1, Sb05g019230.1, Sb01g034993.1, Sb01g035000.1, Sb01g035460.1, Sb04g001460.1, Sb04g001740.1, Sb04g001760.1, Sb04g001770.1, Sb04g001780.1, Sb04g001800.1, Sb04g001810.1, Sb04g001810.2, Sb04g004690.1, Sb04g004690.2, Sb04g005210.1, Sb04g006690.1, Sb04g006690.2, Sb04g007130.1, Sb04g007130.2, Sb04g021380.1, Sb04g022660.1, Sb01g037600.1, Sb01g037610.1, Sb04g026765.1, Sb04g029530.1, Sb04g030430.1, Sb04g031010.1, Sb04g032530.1, Sb04g032540.1, Sb04g033940.1, Sb04g037100.1, Sb03g000610.1, Sb03g003070.1, Sb03g003190.1, Sb01g039090.1, Sb03g004125.1, Sb03g038020.1, Sb03g038020.2, Sb03g038050.1, Sb01g036420.1, Sb01g040040.1, Sb03g037170.1, Sb03g041310.1, Sb03g041800.1, Sb02g023480.1, Sb09g028070.1, Sb01g014020.1, Sb10g002460.1, Sb10g030180.1, Sb09g020810.1, Sb09g021300.1, Sb09g025370.1, Sb08g018660.1, Sb07g000730.1, Sb07g000730.2, Sb07g025350.1, Sb06g022740.1, Sb06g022750.1, Sb06g034190.1, Sb05g006060.1, Sb04g020130.1, Sb04g026510.1, Sb04g026520.1, Sb04g026530.1, Sb04g026540.1, Sb04g026550.1, Sb04g026560.1, Sb03g005440.1, Sb03g011130.1, Sb03g030110.1, Sb03g033855.1, Sb02g004550.1, Sb01g005200.1, Sb01g012240.1, Sb09g003550.1, Sb01g028470.1, Sb08g002890.1, Sb08g002890.2, Sb06g032940.1, Sb05g002900.1, Sb05g008760.1, Sb01g036690.1

This is the pathway glycolysis IV (plant cytosol)

Identifier: PWY-1042
Synonyms: glycolysis 4
Pathway class: Glycolysis
Linked pathways: pyruvate -> pyruvate dehydrogenase complex; fructose-6-phosphate -> sucrose degradation III
Expected taxonomic range: Viridiplantae
Evidence: computational
